Pathway: Lysine biosynthesis - Pseudoalteromonas rubra
KEGG pathway prr00300
Organism: Pseudoalteromonas rubra (Prokaryotes > Bacteria > other Gammaproteobacteria > Pseudoalteromonas)
The steps and any description are KEGG's general ones. This genome's genes are matched to them by orthology.
Class: Metabolism > Amino acid metabolism

[Lysine biosynthesis, succinyl-DAP pathway, aspartate => lysine (module M00016, complete in this genome)]
(1) L-Aspartate => 4-Phospho-L-aspartate. ATP + L-Aspartate <=> ADP + 4-Phospho-L-aspartate (R00480, EC 2.7.2.4). Catalysed by aspartate kinase: AT705_04445, AT705_07635; bifunctional aspartokinase / homoserine dehydrogenase 1: thrA (AT705_07420); bifunctional aspartokinase / homoserine dehydrogenase 2: AT705_13030.
(2) 4-Phospho-L-aspartate => L-Aspartate 4-semialdehyde. L-Aspartate 4-semialdehyde + Orthophosphate + NADP+ <=> 4-Phospho-L-aspartate + NADPH + H+ (R02291, EC 1.2.1.11). Catalysed by aspartate-semialdehyde dehydrogenase: AT705_07135, AT705_22210.
(3) L-Aspartate 4-semialdehyde => (2S,4S)-4-Hydroxy-2,3,4,5-tetrahydrodipicolinate. L-Aspartate 4-semialdehyde + Pyruvate <=> (2S,4S)-4-Hydroxy-2,3,4,5-tetrahydrodipicolinate + H2O (R10147, EC 4.3.3.7). Catalysed by 4-hydroxy-tetrahydrodipicolinate synthase: AT705_10590, AT705_21670.
(4) (2S,4S)-4-Hydroxy-2,3,4,5-tetrahydrodipicolinate => 2,3,4,5-Tetrahydrodipicolinate. 2,3,4,5-Tetrahydrodipicolinate + NAD+ + H2O <=> (2S,4S)-4-Hydroxy-2,3,4,5-tetrahydrodipicolinate + NADH + H+ (R04198, EC 1.17.1.8). Catalysed by 4-hydroxy-tetrahydrodipicolinate reductase: AT705_02050. Alternatively: 2,3,4,5-Tetrahydrodipicolinate + NADP+ + H2O <=> (2S,4S)-4-Hydroxy-2,3,4,5-tetrahydrodipicolinate + NADPH + H+ (R04199, EC 1.17.1.8). Catalysed by 4-hydroxy-tetrahydrodipicolinate reductase: AT705_02050.
(5) 2,3,4,5-Tetrahydrodipicolinate => N-Succinyl-2-L-amino-6-oxoheptanedioate. Succinyl-CoA + 2,3,4,5-Tetrahydrodipicolinate + H2O <=> CoA + N-Succinyl-2-L-amino-6-oxoheptanedioate (R04365, EC 2.3.1.117). Catalysed by 2,3,4,5-tetrahydropyridine-2,6-dicarboxylate N-succinyltransferase: AT705_10595, dapD (AT705_19035).
(6) N-Succinyl-2-L-amino-6-oxoheptanedioate <=> N-Succinyl-LL-2,6-diaminoheptanedioate. N-Succinyl-LL-2,6-diaminoheptanedioate + 2-Oxoglutarate <=> N-Succinyl-2-L-amino-6-oxoheptanedioate + L-Glutamate (R04475, EC 2.6.1.17). Catalysed by acetylornithine/N-succinyldiaminopimelate aminotransferase: AT705_13170, AT705_21720.
(7) N-Succinyl-LL-2,6-diaminoheptanedioate => LL-2,6-Diaminoheptanedioate. N-Succinyl-LL-2,6-diaminoheptanedioate + H2O <=> Succinate + LL-2,6-Diaminoheptanedioate (R02734, EC 3.5.1.18). Catalysed by succinyl-diaminopimelate desuccinylase: AT705_04530, AT705_10870, AT705_18295.
(8) LL-2,6-Diaminoheptanedioate <=> meso-2,6-Diaminoheptanedioate (R02735, EC 5.1.1.7). Catalysed by diaminopimelate epimerase: dapF (AT705_12585).
(9) meso-2,6-Diaminoheptanedioate => L-Lysine. meso-2,6-Diaminoheptanedioate <=> L-Lysine + CO2 (R00451, EC 4.1.1.20). Catalysed by diaminopimelate decarboxylase: AT705_10600, AT705_12590.

[Further reactions]
- meso-2,6-Diaminoheptanedioate => UDP-N-acetylmuramoyl-L-alanyl-gamma-D-glutamyl-meso-2,6-diaminopimelate. ATP + UDP-N-acetylmuramoyl-L-alanyl-D-glutamate + meso-2,6-Diaminoheptanedioate <=> ADP + Orthophosphate + UDP-N-acetylmuramoyl-L-alanyl-gamma-D-glutamyl-meso-2,6-diaminopimelate (R02788, EC 6.3.2.13). Catalysed by UDP-N-acetylmuramoyl-L-alanyl-D-glutamate--2,6-diaminopimelate ligase: AT705_10105.
- UDP-N-acetylmuramoyl-L-alanyl-gamma-D-glutamyl-meso-2,6-diaminopimelate => UDP-N-acetylmuramoyl-L-alanyl-D-glutamyl-6-carboxy-L-lysyl-D-alanyl-D-alanine. ATP + UDP-N-acetylmuramoyl-L-alanyl-gamma-D-glutamyl-meso-2,6-diaminopimelate + D-Alanyl-D-alanine <=> ADP + Orthophosphate + UDP-N-acetylmuramoyl-L-alanyl-D-glutamyl-6-carboxy-L-lysyl-D-alanyl-D-alanine (R04617, EC 6.3.2.10). Catalysed by UDP-N-acetylmuramoyl-tripeptide--D-alanyl-D-alanine ligase: murF (AT705_10100).
- L-Homoserine <=> L-Aspartate 4-semialdehyde. L-Homoserine + NAD+ <=> L-Aspartate 4-semialdehyde + NADH + H+ (R01773, EC 1.1.1.3). Catalysed by bifunctional aspartokinase / homoserine dehydrogenase 1: thrA; bifunctional aspartokinase / homoserine dehydrogenase 2: AT705_13030.
- L-Homoserine <=> L-Aspartate 4-semialdehyde. L-Homoserine + NADP+ <=> L-Aspartate 4-semialdehyde + NADPH + H+ (R01775, EC 1.1.1.3). Catalysed by bifunctional aspartokinase / homoserine dehydrogenase 1: thrA; bifunctional aspartokinase / homoserine dehydrogenase 2: AT705_13030.

[Modules complete in this genome]
- Lysine biosynthesis, succinyl-DAP pathway, aspartate => lysine (M00016)
